jasmonoyl-L-isoleucine inactivation

Organism: Citrullus lanatus subsp. vulgaris cv. Charleston Gray
Source: WatermelonCyc enzyme list, placed on PMN pathways by enzyme name (computationally predicted pathway/genome database)

Identifier: PWY-7859
Pathway class: Metabolite Inactivation
Linked pathways: (+)-7-epi-jasmonoyl-L-isoleucine -> jasmonoyl-amino acid conjugates biosynthesis I
Expected taxonomic range: Viridiplantae
Expected taxonomic range: Viridiplantae
References: PMID 27459369, 17995915, 21576464, 25210037, 24467969, 12637544

Summary (from the reference record of this pathway):
Jasmonates, including the conjugate jasmonoyl-L-isoleucine (JA-ILe), are an important class of compounds, related to jasmonic acid, found in many, if not all, plant species. These compounds may participate in a number of biological processes including resistance to herbivores and some pathogens, senescence, reproductive development, and protection against ozone [PMID 16807821, 17513307, 19025383]. The hormonal action of jasmonate is controlled by the precise balance between its biosynthesis and inactivation. One of the main inactivation pathways is the oxidation of jasmonoyl-L-isoleucine at the C-12 position. Three successive oxidation steps, catalyzed by cytochromes P450 CYP94B3 and CYP94C1, can convert the compound to (+)-7-epi-12-hydroxyjasmonoyl-L-isoleucine (12-OHJA), (+)-7-epi-12-oxojasmonoyl-L-isoleucine and (+)-7-epi-12-hydroxy-12-oxojasmonoyl-L-isoleucine [PMID 22215670, 26164240]. The biological role of 12-OHJA is ambiguous. It has been shown to induce tuber formation in potatoes. It appears not to effect root growth and germination in tomato [PMID 17995915], although it does prompt distinct sets of transcriptional changes in that plant [PMID 17995915]. 12OH-JA-Ile is less effective than JA-Ile in promoting COI1-JAZ interaction, although it still maintains some activity as a receptor ligand [PMID 21576464]. 12COOH-JA-Ile, on the other hand, is completely inactive in promoting COI1-JAZ interaction [PMID 25210037]. A branching point exists at the level of (+)-7-epi-12-hydroxyjasmonoyl-L-isoleucine due to the action of hydrolases encoded by the ILL4 and ILL6 genes, which liberate the isoleucyl group, generating cis-tuberonic acid, which so far appears to be inactive. cis-tuberonic acid is known to be sulfated into a 12-hydroxyjasmonate sulfate (12-OHJA) [PMID 17995915] and glucosylated into cis-tuberonic acid glucoside [PMID 24467969]. No biological activity has been attributed to the sulfated 12-OHJA derivative. Unlike methyl JA, a 12-hydroxyjasmonate sulfate does not inhibit germination or root elongation in tomato seedlings [PMID 17995915]. Its fate is also not clear, but it is not likely to be a hydrolyzable storage form of hydroxyjasmonate because the Arabidopsis genome is not predicted to encode sulfatases [PMID 12637544].

Steps:
1. (+)-7-epi-jasmonoyl-L-isoleucine + NADPH + dioxygen + H+ => (+)-7-epi-12-hydroxyjasmonoyl-L-isoleucine + NADP+ + H2O (EC 1.14.13; RXN-12421)
   enzyme: jasmonoyl-L-amino acid 12-hydroxylase, encoded by CLCG06G017820, CLCG07G000720, CLCG05G013460, CLCG10G016380, CLCG10G016390
2. (+)-7-epi-12-hydroxyjasmonoyl-L-isoleucine + a reduced [NADPH-hemoprotein reductase] + dioxygen => (+)-7-epi-12-oxojasmonoyl-L-isoleucine + an oxidized [NADPH-hemoprotein reductase] + 2 H2O (RXN-18479)
   no enzyme is linked to this step in the database
3. (+)-7-epi-12-oxojasmonoyl-L-isoleucine + a reduced [NADPH-hemoprotein reductase] + dioxygen => (+)-7-epi-12-hydroxy-12-oxojasmonoyl-L-isoleucine + H2O + an oxidized [NADPH-hemoprotein reductase] + H+ (RXN-18480)
   no enzyme is linked to this step in the database
4. (+)-7-epi-12-hydroxyjasmonoyl-L-isoleucine + H2O => cis-tuberonic acid + L-isoleucine (EC 3.5.1.127; RXN-18481)
   enzyme: jasmonoyl-L-isoleucine hydrolase, encoded by CLCG03G015930, CLCG07G013560, CLCG08G005780, CLCG05G024990
   follows step 1
5. UDP-α-D-glucose + cis-tuberonic acid => cis-tuberonic acid glucoside + UDP + H+ (EC 2.4.1.-; RXN-18482)
   no enzyme is linked to this step in the database
6. tuberonic acid + 3'-phosphoadenylyl-sulfate => adenosine 3',5'-bisphosphate + a 12-hydroxyjasmonate sulfate + H+ (EC 2.8.2; RXN-10451)
   no enzyme is linked to this step in the database
   follows step 4

Genes (9): CLCG06G017820, CLCG07G000720, CLCG05G013460, CLCG10G016380, CLCG10G016390, CLCG03G015930, CLCG07G013560, CLCG08G005780, CLCG05G024990
